Pathway: Benzoate degradation - Methanocella arvoryzae
KEGG pathway rci00362
Organism: Methanocella arvoryzae (Prokaryotes > Archaea > Methanobacteriota > Methanocella)
Derived from the reference map by orthology, which does not show that the pathway is active here.
Class: Metabolism > Xenobiotics biodegradation and metabolism

[Reactions]
* 2-Oxo-2,3-dihydrofuran-5-acetate => 3-Oxoadipate. 2-Oxo-2,3-dihydrofuran-5-acetate + H2O <=> 3-Oxoadipate (R02991, EC 3.1.1.24). Catalysed by 3-oxoadipate enol-lactonase: RCIX982.
* 2-Hydroxymuconate <=> gamma-Oxalocrotonate (R03966, EC 5.3.2.6). Catalysed by 4-oxalocrotonate tautomerase: dmpI-1 (RCIX321), dmpI-3 (RCIX959), dmpI-2 (RCIX875).
* 2-Carboxy-2,5-dihydro-5-oxofuran-2-acetate <=> 2-Oxo-2,3-dihydrofuran-5-acetate. 2-Carboxy-2,5-dihydro-5-oxofuran-2-acetate <=> 2-Oxo-2,3-dihydrofuran-5-acetate + CO2 (R03470, EC 4.1.1.44). Catalysed by 4-carboxymuconolactone decarboxylase: cmd-3 (RRC209).
* Acetoacetyl-CoA => Acetyl-CoA. 2 Acetyl-CoA <=> CoA + Acetoacetyl-CoA (R00238, EC 2.3.1.9). Catalysed by acetyl-CoA C-acetyltransferase: paaJ (RCIX150).
